Complex: Predicted complex CYP26A1-KCNQ5-KCNS3-SUCO and others
Organism: Homo sapiens
Complex Portal accession: CPX-12977

Components:
- CYP26A1 (Cytochrome P450 26A1, UniProt O43174)
- TAPT1 (Transmembrane anterior posterior transformation protein 1 homolog, UniProt Q6NXT6)
- KCNS3 (Delayed-rectifier potassium channel regulatory subunit KCNS3, UniProt Q9BQ31)
- KCNQ5 (Potassium voltage-gated channel subfamily KQT member 5, UniProt Q9NR82)
- SUCO (SUN domain-containing ossification factor, UniProt Q9UBS9)

hu.MAP: huMAP3_07369.1
Evidence: machine learning method evidence used in automatic assertion (ECO:0008004)